Organism: Pseudonocardia sulfidoxydans NBRC 16205. Proteins placed by automatic annotation (unreviewed entries).

Other members. Genes: psmA (PSU4_02990, A0A511D968), pafA (PSU4_03090, A0A511D977), pup (PSU4_02970, A0A511DAD8), psmB (PSU4_02980, A0A511DCF7)

Pathway: proteasomal Pup-dependent pathway (protein degradation) in Pseudonocardia sulfidoxydans NBRC 16205.
